Medtr4g131160 targets
Medicago truncatula, PlantRegMap

Method: promoter motif matches that lie in conserved elements or pass the FunTFBS conservation filter

Targets with a functional binding site (FunTFBS) (39):
Medtr6g066190, Medtr1g094980, Medtr7g096830, Medtr2g029120, Medtr1g098700, Medtr7g018280, Medtr1g074230, Medtr1g047370, Medtr3g060410, Medtr4g067340, Medtr7g109070, Medtr6g012870, Medtr2g082910, Medtr8g012620, Medtr7g111450, Medtr3g023110, Medtr8g077000, Medtr3g085400, Medtr7g101290, Medtr7g032240, Medtr2g049780, Medtr6g016680, Medtr4g010100, Medtr4g132080, Medtr7g064810,
Medtr2g101820, Medtr0041s0100, Medtr8g089420, Medtr3g096920, Medtr2g090060, Medtr3g100690, Medtr1g041810, Medtr1g041800, Medtr2g097710, Medtr8g009190, Medtr4g092900, Medtr3g116770, Medtr4g094508, Medtr1g026110

Targets with a motif in a conserved element (226):
Medtr0001s0190, Medtr0052s0060, Medtr0052s0070, Medtr0052s0080, Medtr0052s0100, Medtr0052s0120, Medtr0055s0090, Medtr0055s0120, Medtr0152s0120, Medtr0392s0010, Medtr0515s0020, Medtr0535s0060, Medtr1g007280, Medtr1g007860, Medtr1g008280, Medtr1g014270, Medtr1g017170, Medtr1g024840, Medtr1g034340, Medtr1g054175, Medtr1g059620, Medtr1g059840, Medtr1g062160, Medtr1g064260, Medtr1g064280,
Medtr1g069530, Medtr1g069960, Medtr1g071260, Medtr1g072790, Medtr1g073300, Medtr1g076190, Medtr1g081710, Medtr1g084140, Medtr1g090250, Medtr1g090663, Medtr1g094045, Medtr1g094780, Medtr1g103070, Medtr1g109570, Medtr1g112940, Medtr1g115430, Medtr1g115490, Medtr1g115950, Medtr2g006290, Medtr2g007990, Medtr2g008750, Medtr2g014040, Medtr2g015875, Medtr2g016030, Medtr2g016770,
Medtr2g034550, Medtr2g035950, Medtr2g040760, Medtr2g040780, Medtr2g041700, Medtr2g042720, Medtr2g049420, Medtr2g064650, Medtr2g065540, Medtr2g077970, Medtr2g078370, Medtr2g080010, Medtr2g080300, Medtr2g087820, Medtr2g092980, Medtr2g097740, Medtr2g099710, Medtr2g101990, Medtr2g103950, Medtr2g436340, Medtr2g450740, Medtr3g014090, Medtr3g022738, Medtr3g033520, Medtr3g047380,
Medtr3g063050, Medtr3g069570, Medtr3g075230, Medtr3g077950, Medtr3g078110, Medtr3g085370, Medtr3g086170, Medtr3g086940, Medtr3g088675, Medtr3g088895, Medtr3g091190, Medtr3g095560, Medtr3g096460, Medtr3g098960, Medtr3g099010, Medtr3g099767, Medtr3g101320, Medtr3g103360, Medtr3g112420, Medtr3g114530, Medtr3g114780, Medtr3g115220, Medtr3g116940, Medtr3g436390, Medtr3g449930,
Medtr3g465470, Medtr3g491890, Medtr4g005050, Medtr4g006070, Medtr4g011340, Medtr4g013205, Medtr4g014670, Medtr4g015960, Medtr4g015970, Medtr4g016730, Medtr4g035855, Medtr4g053530, Medtr4g061580, Medtr4g063500, Medtr4g066100, Medtr4g068190, Medtr4g068200, Medtr4g072980, Medtr4g080350, Medtr4g084280, Medtr4g088500, Medtr4g089135, Medtr4g098740, Medtr4g101450, Medtr4g102790,
Medtr4g104410, Medtr4g119630, Medtr4g119860, Medtr4g124650, Medtr4g128930, Medtr4g133615, Medtr4g134400, Medtr4g451295, Medtr5g007040, Medtr5g011415, Medtr5g011580, Medtr5g015210, Medtr5g016190, Medtr5g018010, Medtr5g025730, Medtr5g026510, Medtr5g026910, Medtr5g029230, Medtr5g029910, Medtr5g032060, Medtr5g041910, Medtr5g056550, Medtr5g059410, Medtr5g064117, Medtr5g077700,
Medtr5g078200, Medtr5g080060, Medtr5g080940, Medtr5g081950, Medtr5g085200, Medtr5g086945, Medtr5g094650, Medtr5g097480, Medtr6g006770, Medtr6g016500, Medtr6g018300, Medtr6g027700, Medtr6g027710, Medtr6g036390, Medtr6g037320, Medtr6g041980, Medtr6g083900, Medtr6g084120, Medtr6g085070, Medtr6g090380, Medtr6g472100, Medtr6g472260, Medtr7g013730, Medtr7g022840, Medtr7g029115,
Medtr7g029405, Medtr7g035095, Medtr7g068860, Medtr7g072310, Medtr7g077420, Medtr7g077880, Medtr7g080450, Medtr7g087970, Medtr7g090930, Medtr7g091370, Medtr7g092820, Medtr7g093350, Medtr7g093360, Medtr7g094940, Medtr7g100335, Medtr7g108735, Medtr7g109350, Medtr7g111350, Medtr7g114660, Medtr8g007270, Medtr8g012240, Medtr8g027100, Medtr8g028410, Medtr8g028480, Medtr8g031000,
Medtr8g032290, Medtr8g040080, Medtr8g058530, Medtr8g063100, Medtr8g063110, Medtr8g063200, Medtr8g066093, Medtr8g066460, Medtr8g069760, Medtr8g072330, Medtr8g077510, Medtr8g077570, Medtr8g077950, Medtr8g088460, Medtr8g088720, Medtr8g089110, Medtr8g094580, Medtr8g096700, Medtr8g098980, Medtr8g099025, Medtr8g099535, Medtr8g102160, Medtr8g102300, Medtr8g104410, Medtr8g104820,
Medtr8g468330
